One subsystem of EMBL GEMs Paracoccus homiensis DSM 17862, a genome-scale metabolic model of Paracoccus homiensis DSM 17862: 6 reactions and 2 genes.
The model file names no subsystems; reactions are grouped by the subsystem or pathway that their identifiers have in BiGG, VMH, KEGG or MetaCyc, so a group may be only a fragment of its pathway.

1. Benzoylsuccinyl-CoA thiolase
   CoA + 4 H+ + O-Succinylbenzoyl-CoA <=> Succinyl-CoA + Benzoyl-CoA  (cytosol)

2. Succinyl:4-hydroxybenzoate CoA transferase
   4-Hydroxybenzoate + Succinyl-CoA <=> Succinate + 4 hydroxybenoyl CoA  (cytosol)

3. Benzaldehyde dehydrogenase, EC 1.2.1.29
   H2O + NAD+ + Benzaldehyde => 2 H+ + NADH + Benzoate  (cytosol)
   Genes: WP_090732743.1

4. Benzoate CoA ligase, EC 6.2.1.25
   ATP + CoA + 4 H+ + Benzoate => AMP + Diphosphate + Benzoyl-CoA  (cytosol)
   Genes: WP_090731816.1

5. VNDH 2, EC 1.2.1.64
   H2O + NAD+ + 4-Hydroxybenzaldehyde => 4-Hydroxybenzoate + 2 H+ + NADH  (cytosol)
   Genes: WP_090732743.1

6. 4-hydroxybenzoate--coenzyme A ligase, EC 6.2.1.27
   4-Hydroxybenzoate + ATP + CoA => AMP + Diphosphate + 4 hydroxybenoyl CoA  (cytosol)
   Genes: WP_090731816.1

Genes: WP_090731816.1, WP_090732743.1

Subsystem: Aromatic Compound degradation